AMP biosynthesis via salvage pathway in Sagittula stellata E-37

Class: Purine metabolism. Proteins placed by automatic annotation (unreviewed entries).

Sub-pathway: AMP from ADP
Step 1 of 1: adenylate kinase (EC 2.7.4.3). Genes: adk (SSE37_19472, A3JXI2), adk (SSE37_24489, A3K0Z3)
  AMP + ATP = 2 ADP [RHEA:12973]

Sub-pathway: AMP from adenine
Step 1 of 1: adenine phosphoribosyltransferase (EC 2.4.2.7). Genes: apt (SSE37_23049, A3K055)
  AMP + diphosphate = 5-phospho-alpha-D-ribose 1-diphosphate + adenine [RHEA:16609]
